MapMan bin: Chromatin organisation > nucleosome remodeling > CHD chromatin remodeling activities > CHD1-type chromatin remodeling factor (CHR5)
Species: Phyllostachys edulis
Database: MapMan bin assignment (PLAZA 5.0)
Identifier: 12.4.7.1
Parent bin: Chromatin organisation > nucleosome remodeling > CHD chromatin remodeling activities

Genes assigned to this bin (3):
- PH02Gene42921
- PH02Gene13474
- PH02Gene35676
